Carbohydrate metabolism > oxidative pentose phosphate pathway > non-oxidative phase > transaldolase
Helianthus annuus, MapMan bin assignment (PLAZA 5.0)

Identifier: 3.9.2.4
Parent bin: Carbohydrate metabolism > oxidative pentose phosphate pathway > non-oxidative phase

Genes assigned to this bin (3):
- HanXRQChr06g0175161
- HanXRQChr06g0175171
- HanXRQChr17g0540381
